Galactose metabolism in Bacteroides fragilis ERR2230137
Subsystem of AGORA2 Bacteroides fragilis ERR2230137, a genome-scale metabolic model of Bacteroides fragilis ERR2230137, version 2.01. It holds 5 reactions and 27 genes.

1. b-galactosidase, EC 3.2.1.23
   H2O + Lactose -> D-Galactose + D-glucose  (cytosol)
   Genes: ERR2230137.contigs.RAST.CDS.3055 or ERR2230137.contigs.RAST.CDS.222 or ERR2230137.contigs.RAST.CDS.4572 or ERR2230137.contigs.RAST.CDS.86 or ERR2230137.contigs.RAST.CDS.4687 or ERR2230137.contigs.RAST.CDS.3423 or ERR2230137.contigs.RAST.CDS.488 or ERR2230137.contigs.RAST.CDS.3778 or ERR2230137.contigs.RAST.CDS.2892 or ERR2230137.contigs.RAST.CDS.1637 or ERR2230137.contigs.RAST.CDS.1261 or ERR2230137.contigs.RAST.CDS.3166 or ERR2230137.contigs.RAST.CDS.936 or ERR2230137.contigs.RAST.CDS.2110 or ERR2230137.contigs.RAST.CDS.3772 or ERR2230137.contigs.RAST.CDS.5008 or ERR2230137.contigs.RAST.CDS.2893 or ERR2230137.contigs.RAST.CDS.5004

2. Galactokinase, EC 2.7.1.6
   ATP + D-Galactose -> ADP + D-galactopyranose 1-phosphate + H+  (cytosol)
   Genes: ERR2230137.contigs.RAST.CDS.1249

3. Galactose-1-Phosphate Uridylyltransferase, EC 2.7.7.10, 2.7.7.64
   D-galactopyranose 1-phosphate + H+ + UTP <-> Diphosphate + UDP-D-galactose(2-)  (cytosol)

4. UDPglucose 4-Epimerase, EC 5.1.3.2
   UDPglucose <-> UDP-D-galactose(2-)  (cytosol)
   Genes: ERR2230137.contigs.RAST.CDS.2442 or ERR2230137.contigs.RAST.CDS.420 or ERR2230137.contigs.RAST.CDS.1844 or ERR2230137.contigs.RAST.CDS.1444 or ERR2230137.contigs.RAST.CDS.1465 or ERR2230137.contigs.RAST.CDS.47 or ERR2230137.contigs.RAST.CDS.3134 or ERR2230137.contigs.RAST.CDS.1152

5. UDPglucose-Hexose-1-Phosphate Uridylyltransferase, EC 2.7.7.12
   D-galactopyranose 1-phosphate + UDPglucose <-> D-Glucose 1-phosphate + UDP-D-galactose(2-)  (cytosol)

Genes: ERR2230137.contigs.RAST.CDS.1249, ERR2230137.contigs.RAST.CDS.3055, ERR2230137.contigs.RAST.CDS.222, ERR2230137.contigs.RAST.CDS.4572, ERR2230137.contigs.RAST.CDS.86, ERR2230137.contigs.RAST.CDS.4687, ERR2230137.contigs.RAST.CDS.3423, ERR2230137.contigs.RAST.CDS.488, ERR2230137.contigs.RAST.CDS.3778, ERR2230137.contigs.RAST.CDS.2892, ERR2230137.contigs.RAST.CDS.1637, ERR2230137.contigs.RAST.CDS.1261, ERR2230137.contigs.RAST.CDS.3166, ERR2230137.contigs.RAST.CDS.936, ERR2230137.contigs.RAST.CDS.2110, ERR2230137.contigs.RAST.CDS.3772, ERR2230137.contigs.RAST.CDS.5008, ERR2230137.contigs.RAST.CDS.2893, ERR2230137.contigs.RAST.CDS.5004, ERR2230137.contigs.RAST.CDS.2442, ERR2230137.contigs.RAST.CDS.420, ERR2230137.contigs.RAST.CDS.1844, ERR2230137.contigs.RAST.CDS.1444, ERR2230137.contigs.RAST.CDS.1465, ERR2230137.contigs.RAST.CDS.47, ERR2230137.contigs.RAST.CDS.3134, ERR2230137.contigs.RAST.CDS.1152